Pathway: Xylene degradation - Paracoccus fistulariae
KEGG pathway pfis00622
Organism: Paracoccus fistulariae (Prokaryotes > Bacteria > Alphaproteobacteria > Paracoccus)
Derived from the reference map by orthology, which does not show that the pathway is active here.
Only part of this genome's gene assignments is listed here.
Class: Metabolism > Xenobiotics biodegradation and metabolism

Reactions:
2-Hydroxy-2,4-pentadienoate => 4-Hydroxy-2-oxopentanoate. 2-Hydroxy-2,4-pentadienoate + H2O <=> 4-Hydroxy-2-oxopentanoate (R02601, EC 4.2.1.80). Catalysed by 2-keto-4-pentenoate hydratase: JHX87_04705.
4-Hydroxy-2-oxopentanoate => Pyruvate + Acetaldehyde. Acetaldehyde + Pyruvate <=> 4-Hydroxy-2-oxopentanoate (R00750, EC 4.1.3.39). Catalysed by 4-hydroxy 2-oxovalerate aldolase: dmpG (JHX87_04695).
Acetaldehyde <=> Acetyl-CoA. Acetaldehyde + CoA + NAD+ <=> Acetyl-CoA + NADH + H+ (R00228, EC 1.2.1.10). Catalysed by acetaldehyde dehydrogenase: JHX87_04700.
2-Hydroxy-5-methyl-cis,cis-muconic semialdehyde => 2-Hydroxy-cis-hex-2,4-dienoate. 2-Hydroxy-5-methyl-cis,cis-muconic semialdehyde + H2O <=> Formate + 2-Hydroxy-cis-hex-2,4-dienoate (R05865, EC 3.7.1.9). Catalysed by 2-hydroxymuconate-semialdehyde hydrolase: JHX87_04715.
